Cysteine and methionine metabolism - Geomonas subterranea
KEGG pathway gsub00270
Organism: Geomonas subterranea (Prokaryotes > Bacteria > Thermodesulfobacteriota > Geomonas)
Projected from a reference pathway through KEGG orthologs, so not all of it need apply to this organism.
Class: Metabolism > Amino acid metabolism

Cysteine and methionine are sulfur-containing amino acids. Cysteine is synthesized from serine through different pathways in different organism groups. In bacteria and plants, cysteine is converted from serine (via acetylserine) by transfer of hydrogen sulfide. In animals, methionine-derived homocysteine is used as sulfur source and its condensation product with serine (cystathionine) is converted to cysteine. Cysteine is metabolized to pyruvate in multiple routes. Methionine is an essential amino acid, which animals cannot synthesize. In bacteria and plants, methionine is synthesized from aspartate. S-Adenosylmethionine (SAM), synthesized from methionine and ATP, is a methyl group donor in many important transfer reactions including DNA methylation for regulation of gene expression. SAM may also be used to regenerate methionine in the methionine salvage pathway.

Methionine biosynthesis, aspartate => homoserine => methionine (module M00017, complete in this genome):
(1) L-Aspartate => 4-Phospho-L-aspartate. ATP + L-Aspartate <=> ADP + 4-Phospho-L-aspartate (R00480, EC 2.7.2.4). Catalysed by aspartate kinase: KP001_00735.
(2) 4-Phospho-L-aspartate => L-Aspartate 4-semialdehyde. L-Aspartate 4-semialdehyde + Orthophosphate + NADP+ <=> 4-Phospho-L-aspartate + NADPH + H+ (R02291, EC 1.2.1.11). Catalysed by aspartate-semialdehyde dehydrogenase: asd (KP001_20510), KP001_20515.
(3) L-Aspartate 4-semialdehyde <=> L-Homoserine. L-Homoserine + NAD+ <=> L-Aspartate 4-semialdehyde + NADH + H+ (R01773, EC 1.1.1.3). Catalysed by homoserine dehydrogenase: KP001_10010. Alternatively: L-Homoserine + NADP+ <=> L-Aspartate 4-semialdehyde + NADPH + H+ (R01775, EC 1.1.1.3). Catalysed by homoserine dehydrogenase: KP001_10010.
(4) L-Homoserine <=> O-Succinyl-L-homoserine. Succinyl-CoA + L-Homoserine <=> CoA + O-Succinyl-L-homoserine (R01777, EC 2.3.1.46). Catalysed by homoserine O-acetyltransferase/O-succinyltransferase: KP001_14705.
(5) O-Succinyl-L-homoserine => L-Cystathionine. O-Succinyl-L-homoserine + L-Cysteine <=> L-Cystathionine + Succinate (R03260, EC 2.5.1.48). Catalysed by cystathionine gamma-synthase: KP001_02225.
(6) From the product of step 3: L-Homoserine => O-Phospho-L-homoserine. Reaction R01771. No gene is listed for this step.
(7) O-Phospho-L-homoserine => L-Cystathionine. Reaction R13363. No gene is listed for this step.
(8) L-Cystathionine => L-Homocysteine. L-Cystathionine + H2O <=> L-Homocysteine + Ammonia + Pyruvate (R01286, EC 4.4.1.13). Catalysed by cysteine-S-conjugate beta-lyase: KP001_05170, KP001_05175; cysteine-S-conjugate beta-lyase: KP001_16405.
(9) L-Homocysteine => L-Methionine. 5-Methyltetrahydrofolate + L-Homocysteine <=> Tetrahydrofolate + L-Methionine (R00946, EC 2.1.1.13). Catalysed by 5-methyltetrahydrofolate--homocysteine methyltransferase: KP001_15080; methionine synthase / methylenetetrahydrofolate reductase (NADH): KP001_13145. Alternatively: 5-Methyltetrahydropteroyltri-L-glutamate + L-Homocysteine <=> Tetrahydropteroyltri-L-glutamate + L-Methionine (R04405, EC 2.1.1.14). Catalysed by 5-methyltetrahydropteroyltriglutamate--homocysteine methyltransferase: metE (KP001_08855).

Cysteine biosynthesis, serine => cysteine (module M00021, complete in this genome):
(1) L-Serine <=> O-Acetyl-L-serine. L-Serine + Acetyl-CoA <=> O-Acetyl-L-serine + CoA (R00586, EC 2.3.1.30). Catalysed by serine O-acetyltransferase: KP001_03045, cysE (KP001_03235).
(2) O-Acetyl-L-serine + Hydrogen sulfide => L-Cysteine. O-Acetyl-L-serine + Hydrogen sulfide <=> L-Cysteine + Acetate (R00897, EC 2.5.1.47). Catalysed by cysteine synthase: cysK (KP001_06345), cysK (KP001_02115), cysK (KP001_02120), cysK (KP001_02355).

Methionine degradation (module M00035, partly present):
(1) L-Methionine => S-Adenosyl-L-methionine. Orthophosphate + Diphosphate + S-Adenosyl-L-methionine <=> ATP + L-Methionine + H2O (R00177, EC 2.5.1.6). Catalysed by S-adenosylmethionine synthetase: metK (KP001_01125), metK (KP001_02105), KP001_11285.
(2) S-Adenosyl-L-methionine => S-Adenosyl-L-homocysteine. Reaction R04858. No gene is listed for this step.
(3) S-Adenosyl-L-homocysteine => L-Homocysteine. S-Adenosyl-L-homocysteine + H2O <=> Adenosine + L-Homocysteine (R00192, EC 3.13.2.1). Catalysed by adenosylhomocysteinase: ahcY (KP001_01150).
(4) L-Serine + L-Homocysteine => L-Cystathionine. Reaction R01290. No gene is listed for this step.

Further reactions:
5'-Methylthioadenosine => 5-Methylthio-D-ribose. 5'-Methylthioadenosine + H2O <=> Adenine + 5-Methylthio-D-ribose (R01401, EC 3.2.2.9). Catalysed by adenosylhomocysteine nucleosidase: KP001_20350.
5'-Methylthioadenosine => S-Methyl-5-thio-D-ribose 1-phosphate. 5'-Methylthioadenosine + Orthophosphate <=> Adenine + S-Methyl-5-thio-D-ribose 1-phosphate (R01402, EC 2.4.2.28). Catalysed by 5'-methylthioadenosine phosphorylase: mtnP (KP001_03295); purine-nucleoside/S-methyl-5'-thioadenosine phosphorylase / adenosine deaminase: pgeF (KP001_19960).
S-Methyl-5-thio-D-ribose 1-phosphate <=> S-Methyl-5-thio-D-ribulose 1-phosphate (R04420, EC 5.3.1.23). Catalysed by methylthioribose-1-phosphate isomerase: mtnA (KP001_18800).
S-Adenosyl-L-homocysteine => S-Ribosyl-L-homocysteine. S-Adenosyl-L-homocysteine + H2O <=> S-Ribosyl-L-homocysteine + Adenine (R00194, EC 3.2.2.9). Catalysed by adenosylhomocysteine nucleosidase: KP001_20350.
Methanethiol => L-Methionine. O-Acetyl-L-homoserine + Methanethiol <=> L-Methionine + Acetate (R00651, EC 2.5.1.49). Catalysed by O-acetylhomoserine (thiol)-lyase: KP001_06350, KP001_11305, KP001_21085.
L-Homoserine => O-Acetyl-L-homoserine. Acetyl-CoA + L-Homoserine <=> CoA + O-Acetyl-L-homoserine (R01776, EC 2.3.1.31). Catalysed by homoserine O-acetyltransferase/O-succinyltransferase: KP001_14705.
O-Acetyl-L-homoserine => L-Homocysteine. O-Acetyl-L-homoserine + Hydrogen sulfide <=> L-Homocysteine + Acetate (R01287, EC 2.5.1.49). Catalysed by O-acetylhomoserine (thiol)-lyase: KP001_06350, KP001_11305, KP001_21085.
O-Acetyl-L-homoserine => L-Homocysteine. O-Acetyl-L-homoserine + Thiosulfate + Thioredoxin + H+ <=> L-Homocysteine + Sulfite + Thioredoxin disulfide + Acetate (R02026). Catalysed by cystathionine gamma-synthase: KP001_02225; O-acetylhomoserine (thiol)-lyase: KP001_06350, KP001_11305, KP001_21085.
O-Acetyl-L-homoserine => L-Cystathionine. O-Acetyl-L-homoserine + L-Cysteine <=> L-Cystathionine + Acetate (R03217, EC 2.5.1.48). Catalysed by cystathionine gamma-synthase: KP001_02225.
O-Succinyl-L-homoserine => 2-Oxobutanoate. O-Succinyl-L-homoserine + H2O <=> 2-Oxobutanoate + Succinate + Ammonia (R00999, EC 2.5.1.48). Catalysed by cystathionine gamma-synthase: KP001_02225.
2-Oxobutanoate <=> (S)-2-Aminobutanoate. (S)-2-Aminobutanoate + 2-Oxoglutarate <=> 2-Oxobutanoate + L-Glutamate (R10991, EC 2.6.1.42). Catalysed by branched-chain amino acid aminotransferase: KP001_13360.
O-Succinyl-L-homoserine => L-Homocysteine. O-Succinyl-L-homoserine + Hydrogen sulfide <=> L-Homocysteine + Succinate (R01288, EC 2.5.1.48). Catalysed by cystathionine gamma-synthase: KP001_02225.
L-Cysteine <=> Pyruvate. L-Cysteine + H2O <=> Hydrogen sulfide + Pyruvate + Ammonia (R00782, EC 4.4.1.13). Catalysed by cysteine-S-conjugate beta-lyase: KP001_05170, KP001_05175; cysteine-S-conjugate beta-lyase: KP001_16405.
3-Sulfino-L-alanine => 3-Sulfinylpyruvate. 3-Sulfino-L-alanine + 2-Oxoglutarate <=> 3-Sulfinylpyruvate + L-Glutamate (R02619, EC 2.6.1.1). Catalysed by aspartate aminotransferase: KP001_11300.
Mercaptopyruvate => Pyruvate. Mercaptopyruvate + Thioredoxin <=> Hydrogen sulfide + Pyruvate + Thioredoxin disulfide (R03105, EC 2.8.1.2). Catalysed by thiosulfate/3-mercaptopyruvate sulfurtransferase: KP001_03880.
L-Cysteine <=> Mercaptopyruvate. L-Cysteine + 2-Oxoglutarate <=> Mercaptopyruvate + Glutamate (R00896, EC 2.6.1.1). Catalysed by aspartate aminotransferase: KP001_11300.
L-Cysteate <=> 3-Sulfopyruvate. L-Cysteate + 2-Oxoglutarate <=> 3-Sulfopyruvate + L-Glutamate (R02433, EC 2.6.1.1). Catalysed by aspartate aminotransferase: KP001_11300.
L-Cystine => Thiocysteine. L-Cystine + H2O <=> Pyruvate + Ammonia + Thiocysteine (R02408, EC 4.4.1.13). Catalysed by cysteine-S-conjugate beta-lyase: KP001_05170, KP001_05175; cysteine-S-conjugate beta-lyase: KP001_16405.
3-Phosphonooxypyruvate <=> 3-Phospho-D-glycerate. 3-Phospho-D-glycerate + NAD+ <=> 3-Phosphonooxypyruvate + NADH + H+ (R01513, EC 1.1.1.95). Catalysed by D-3-phosphoglycerate dehydrogenase / 2-oxoglutarate reductase: serA (KP001_06455).
O-Phospho-L-serine => L-Cysteine. O-Phospho-L-serine + Hydrogen sulfide <=> L-Cysteine + Orthophosphate (R07274, EC 2.5.1.47). Catalysed by cysteine synthase: cysK.
O-Acetyl-L-serine => S-Sulfo-L-cysteine. O-Acetyl-L-serine + Thiosulfate <=> S-Sulfo-L-cysteine + Acetate (R03132, EC 2.5.1.144). Catalysed by S-sulfo-L-cysteine synthase (O-acetyl-L-serine-dependent): KP001_10680.
(2R)-3-Sulfolactate <=> 3-Sulfopyruvate. (2R)-3-Sulfolactate + NAD+ <=> 3-Sulfopyruvate + NADH + H+ (R07136, EC 1.1.1.37). Catalysed by malate dehydrogenase: mdh (KP001_09315).

Modules complete in this genome:
Cysteine biosynthesis, serine => cysteine (M00021)
Methionine biosynthesis, aspartate => homoserine => methionine (M00017)
